Phytohormone action > gibberellin > transport
Manihot esculenta, MapMan bin assignment (MapMan store resource 540)

Identifier: 11.6.4
Parent bin: Phytohormone action > gibberellin
Child terms with annotated genes: Phytohormone action > gibberellin > transport > multi-functional transporter (NPF3.1) (4)

Phytohormone action > gibberellin > transport > multi-functional transporter (NPF3.1) (4):
- LOC110618171 (protein NRT1/ PTR FAMILY 3.1)
- LOC110618258 (protein NRT1/ PTR FAMILY 3.1)
- LOC110600455 (protein NRT1/ PTR FAMILY 3.1)
- LOC110616936 (protein NRT1/ PTR FAMILY 3.1)
